Protoporphyrin-IX biosynthesis in Pedobacter africanus

Class: Porphyrin-containing compound metabolism. Proteins placed by automatic annotation (unreviewed entries).

Sub-pathway: 5-aminolevulinate from L-glutamyl-tRNA(Glu)
Step 1 of 2: glutamyl-tRNA reductase (EC 1.2.1.70). Genes: hemA (SAMN04488524_1078, A0A1W1ZYJ3)
  (S)-4-amino-5-oxopentanoate + tRNA(Glu) + NADP(+) = L-glutamyl-tRNA(Glu) + NADPH + H(+) [RHEA:12344]
Step 2 of 2: glutamate-1-semialdehyde 2,1-aminomutase (EC 5.4.3.8). Genes: hemL (SAMN04488524_1075, A0A1W1ZYE3)
  (S)-4-amino-5-oxopentanoate = 5-aminolevulinate [RHEA:14265]

Sub-pathway: coproporphyrinogen-III from 5-aminolevulinate
Step 1 of 4: porphobilinogen synthase (EC 4.2.1.24). Genes: SAMN04488524_1076 (A0A1W1ZYH3)
  2 5-aminolevulinate = porphobilinogen + 2 H2O + H(+) [RHEA:24064]
Step 4 of 4: uroporphyrinogen decarboxylase (EC 4.1.1.37). Genes: hemE (SAMN04488524_1071, A0A1W1ZY58)
  uroporphyrinogen III + 4 H(+) = coproporphyrinogen III + 4 CO2 [RHEA:19865]

Sub-pathway: protoporphyrinogen-IX from coproporphyrinogen-III (AdoMet route)
Step 1 of 1: coproporphyrinogen dehydrogenase (EC 1.3.98.3). Genes: SAMN04488524_2971 (A0A1W2CLS8)
  coproporphyrinogen III + 2 S-adenosyl-L-methionine = protoporphyrinogen IX + 2 5'-deoxyadenosine + 2 L-methionine + 2 CO2 [RHEA:15425]

Sub-pathway: protoporphyrin-IX from protoporphyrinogen-IX
Step 1 of 1. Genes: SAMN04488524_1070 (A0A1W1ZY48)
  protoporphyrinogen IX + 3 A = protoporphyrin IX + 3 AH2 [RHEA:62000]
